Protein translocation > nucleus > nucleocytoplasmic transport > cargo receptor activities > export karyopherin (XPO7)
Oryza alta, MapMan bin assignment (PLAZA 5.0)

Identifier: 23.5.1.2.14
Parent bin: Protein translocation > nucleus > nucleocytoplasmic transport > cargo receptor activities

Genes assigned to this bin (2):
- GWHGAZTO040104
- GWHGAZTO054468
